Pathway: ATP-dependent chromatin remodeling - Plasmodium chabaudi
KEGG pathway pcb03082
Organism: Plasmodium chabaudi (Eukaryotes > Protists > Alveolates > Apicomplexans)
Genes are placed on KEGG's reference pathway by orthology. The organism may not use every step.
Only part of this genome's gene assignments is listed here.
Class: Genetic Information Processing > Chromosome

Genes
  PCHAS_0826800: histone deacetylase 1, putative [K06067; EC 3.5.1.98]
  PCHAS_1348900: chromatin assembly factor 1 subunit B, putative [K10752]
  PCHAS_1116500: histone H2A, putative [K11251]
  PCHAS_1218300: histone H2A.Z, putative [K11251]
  PCHAS_1021400: actin-related protein, putative [K11340]
